Purine salvage in Sediminicoccus rosea KRV36

Genome GCF_023243115.1 (Alphaproteobacteria); 2 of 5 orthologous groups present.

- XapA, Purine nucleoside phosphorylase (COG0005; EC 2.4.2.1): LHU95_RS08960 (WP_248711022.1, 295 aa)
  (1) a purine D-ribonucleoside + phosphate = a purine nucleobase + alpha-D-ribose 1-phosphate. (2) a purine 2'-deoxy-D-ribonucleoside + phosphate = a purine nucleobase + 2-deoxy-alpha-D-ribose 1-phosphate
- Apt, Adenine/guanine phosphoribosyltransferases (COG0503; EC 2.4.2.7): LHU95_RS06515 (WP_248710562.1, 159 aa), LHU95_RS07340 (WP_248710711.1, 216 aa), LHU95_RS19090 (WP_248708539.1, 174 aa)
  AMP + diphosphate = 5-phospho-alpha-D-ribose 1-diphosphate + adenine
Not found in this genome: DeoD (COG0813), HptA (COG0634), Hpt1 (COG2236)
